Organism: Vibrio pectenicida. Proteins placed by automatic annotation (unreviewed entries).

Member: glycerol-3-phosphate dehydrogenase [NAD(P)(+)] (EC 1.1.1.94); glycerol-3-phosphate dehydrogenase (NAD(+)) (EC 1.1.1.8). Genes: gpsA (EJA03_00595, A0A3R9E331)
  sn-glycerol 3-phosphate + NAD(+) = dihydroxyacetone phosphate + NADH + H(+) [RHEA:11092]
  sn-glycerol 3-phosphate + NADP(+) = dihydroxyacetone phosphate + NADPH + H(+) [RHEA:11096]

Pathway: glycerophospholipid metabolism (membrane lipid metabolism) in Vibrio pectenicida.
